Cell cycle > interphase > DNA replication > telomere replication > telomerase ribonucleoprotein complex > POT associated factor
Galdieria sulphuraria, MapMan bin assignment (Mercator4 X4, Ensembl Plants 39)

Identifier: 13.2.2.5.1.2
Parent bin: Cell cycle > interphase > DNA replication > telomere replication > telomerase ribonucleoprotein complex

Genes assigned to this bin (1):
- Gasu_18520 (POT1-like telomere end-binding protein)
